Xam_rpfCGH_CSM_DEGs_workspace (davidoctaviobotero/Xpm_metabolic_model), a genome-scale metabolic model of Xanthomonas phaseoli pv. manihotis str. CIO151: subsystems with one or two reactions
The model file names no subsystems; reactions are grouped by the subsystem or pathway that their identifiers have in BiGG, VMH, KEGG or MetaCyc, so a group may be only a fragment of its pathway.

PHB byosynthesis
- NADP+ + (R)-3-Hydroxybutyryl-CoA <=> H+ + NADPH + Acetoacetyl-CoA in the cytosol. Acetoacetyl CoA reductase (EC 1.1.1.36), encoded by (1185660.4.peg.2053 or 1185660.4.peg.3317) or (1185660.4.peg.3317 or 1185660.4.peg.2053).

Fatty acid oxidation
- CoA + 3-Oxohexadecanoyl-CoA <=> Acetyl-CoA + Tetradecanoyl-CoA (n-C14:0CoA) in the cytosol. Acetyl-CoA C-acyltransferase (C16:0) (EC 2.3.1.155, 2.3.1.16, 2.3.1.9), encoded by 1185660.4.peg.193 or 1185660.4.peg.1581 or 1185660.4.peg.2235.

Lipids
- H+ + NADH + Trans-Hexadec-2-enoyl-CoA => NAD+ + Palmitoyl-CoA (n-C16:0CoA) in the cytosol. Acyl-CoA dehydrogenase (hexadecanoyl-CoA), encoded by 1185660.4.peg.2776.

Pyruvate metabolism
- Diphosphate + AMP C10H12N5O7P + Acetyl-CoA <=> ATP C10H12N5O13P3 + CoA + Acetate in the cytosol. Acetyl-CoA synthetase (EC 6.2.1.1), encoded by 1185660.4.peg.4012.
- H+ + NADH + Lipoamide C8H15NOS2 <=> NAD+ + Dihydrolipoamide C8H17NOS2 in the cytosol. Glycine cleavage complex  lipoamide   mitochondrial (EC 1.8.1, 1.8.1.4), encoded by 1185660.4.peg.1386 or 1185660.4.peg.3732.

Nucleotide Metabolism
- ADP C10H12N5O10P2 + Diphosphate <=> AMP C10H12N5O7P + Inorganic triphosphate in the cytosol. Adenylate kinase (Inorganic triphosphate) (EC 2.7.4.3), encoded by 1185660.4.peg.3265.
- ATP C10H12N5O13P3 + Ammonium + UTP C9H11N2O15P3 <=> 2 H+ + ADP C10H12N5O10P2 + Phosphate + CTP C9H12N3O14P3 in the cytosol. CTP synthase  NH3 (EC 6.3.4.2), encoded by 1185660.4.peg.1757 or 1185660.4.peg.2007.

Cofactor biosynthesis: Riboflavin biosynthesis
- H+ + ATP C10H12N5O13P3 + FMN C17H19N4O9P => Diphosphate + FAD in the cytosol. ATP:FMN adenylyltransferase (EC 2.7.7.2), encoded by 1185660.4.peg.2974 and 1185660.4.peg.2974.

Polyamine metabolism
- H2O + Agmatine => Ammonium + N-Carbamoylputrescine in the cytosol. Agmatine deiminase, mitochondria (EC 3.5.3.12), encoded by 1185660.4.peg.2408.
- 2 H+ + H2O + N-Carbamoylputrescine => CO2 + Ammonium + Putrescine in the cytosol. N-carbamoylputrescine amidase (EC 3.5.1.53), encoded by 1185660.4.peg.2410.

TCA cycle
- Succinyl-CoA + Dihydrolipoamide C8H17NOS2 <=> CoA + S Succinyldihydrolipoamide C12H20NO4S2 in the cytosol. 2-oxoglutarate dehydrogenase E2 component (EC 2.3.1.61), encoded by 1185660.4.peg.1388 or 1185660.4.peg.1387.

Nicotinate and nicotinamide metabolism
- NAD+ + Diphosphate <=> H+ + ATP C10H12N5O13P3 + NMN C11H14N2O8P in the cytosol. ATP:nicotinamide-nucleotide adenylyltransferase (EC 2.7.7.1, 2.7.7.18), encoded by 1185660.4.peg.705.
- Diphosphate + Nicotinate D-ribonucleotide <=> H+ + 5-Phospho-alpha-D-ribose 1-diphosphate + Nicotinate in the cytosol. NAPRTase (rev) (EC 2.4.2.11), encoded by 1185660.4.peg.3404.

beta-Alanine metabolism
- Pyruvate + Beta-Alanine <=> L-Alanine + Malonate semialdehyde in the cytosol. B alanine pyruvate aminotransferase (EC 2.6.1.18), encoded by 1185660.4.peg.2124 or 1185660.4.peg.2108.

Butanoate metabolism
- Thiamine diphosphate + (S)-2-Acetolactate <=> 2-(alpha-Hydroxyethyl)thiamine diphosphate + Pyruvate in the cytosol. 2-Acetolactate pyruvate-lyase (carboxylating), chloroplast (EC 2.2.1.6), encoded by (unknown gene and 1185660.4.peg.3281) or 1185660.4.peg.3282.
- H2O + CO2 <=> H+ + Bicarbonate in the cytosol. HCO3 equilibration reaction (EC 4.2.1.1), encoded by 1185660.4.peg.1437 or 1185660.4.peg.1327 or 1185660.4.peg.4248 or 1185660.4.peg.1462.

Cofactor and Prosthetic Group Biosynthesis, Pantothenate and CoA Biosynthesis
- Diphosphate + Dephospho-CoA <=> H+ + ATP C10H12N5O13P3 + Pantetheine 4'-phosphate in the cytosol. ATP:pantetheine-4'-phosphate adenylyltransferase (EC 2.7.7.3), encoded by 1185660.4.peg.2169.

Sulfur metabolism
- Adenosine 5'-phosphosulfate + Reduced thioredoxin => 2 H+ + AMP C10H12N5O7P + hso3 + Oxidized thioredoxin in the cytosol. Adenosine 5'-phosphosulfate reductase; (EC 1.8.4.10), encoded by unknown gene and 1185660.4.peg.3356.

ARG transport
- Ornithine [cytosol] + L-Arginine [extracellular space] <=> L-Arginine [cytosol] + Ornithine [extracellular space]. Arginine/ornithine antiporter, encoded by 1185660.4.peg.4523 or 1185660.4.peg.3296.

Alanine and aspartate metabolism;Glycine, serine and threonine metabolism
- 2-Oxoglutarate + L-Aspartate <=> L-Glutamate + Oxaloacetate in the cytosol. Aspartate aminotransferase, chloroplast (EC 2.6.1.1), encoded by 1185660.4.peg.3324 or 1185660.4.peg.655.

Riboflavin metabolism
- H2O + 5-Amino-6-(5'-phosphoribitylamino)uracil => Phosphate + 4-(1-D-Ribitylamino)-5-aminouracil in the cytosol. 5-Amino-6-(1-D-ribitylamino)uracil synthase (EC 3.1.3.-, 3.1.3.104), encoded by unknown gene.
- H+ + Phosphate + 2 H2O + 6,7-Dimethyl-8-(1-D-ribityl)lumazine <=> 4-(1-D-Ribitylamino)-5-aminouracil + 3,4-dihydroxy-2-butanone 4-phosphate in the cytosol. 6,7-Dimethyl-8-(1-D-ribityl)lumazine:6,7-dimethyl-8-(1-D-ribityl) lumazine 2,3-butanediyltransferase (EC 2.5.1.78, 2.5.1.9), encoded by 1185660.4.peg.779.

Valine, leucine and isoleucine degradation;Valine, leucine and isoleucine biosynthesis
- 2-Oxoglutarate + L-Leucine <=> L-Glutamate + 4-Methyl-2-oxopentanoate in the cytosol. Branched-chain-amino-acid transaminase, glutamate forming, chloroplast (EC 2.6.1.42, 2.6.1.6, 2.6.1.67), encoded by 1185660.4.peg.953.
- 2-Oxoglutarate + L-Valine <=> L-Glutamate + 3-Methyl-2-oxobutanoate in the cytosol. Branched-chain-amino-acid transaminase, valine forming, chloroplast (EC 2.6.1.42, 2.6.1.6), encoded by 1185660.4.peg.953.

Other Amino Acid Metabolism
- H+ + NADH + Betaine aldehyde <=> NAD+ + Choline C5H14NO in the cytosol. Choline dehydrogenase (EC 1.1.1, 1.1.1.1), encoded by 1185660.4.peg.751 or (1185660.4.peg.29 or 1185660.4.peg.180 or 1185660.4.peg.3035 or 1185660.4.peg.3115 or 1185660.4.peg.2389).

Transport, Outer Membrane Porin
- Chloride [extracellular space] <=> Chloride [cytosol]. Chloride (Cl-1) transport via diffusion (extracellular to periplasm), encoded by 1185660.4.peg.3569.
- Co2+ [extracellular space] <=> Co2+ [cytosol]. Cobalt (Co+2) transport via diffusion (extracellular to periplasm), encoded by 1185660.4.peg.2098.

Aromatic Compounds Degradation, B Ketoadipate pathway
- 2 H+ + NADH + Ferulate <=> NAD+ + H2O + Coniferyl aldehyde in the cytosol. Coniferyl aldehyde dehydrogenase (EC 1.2.1.68), encoded by 1185660.4.peg.974.

Nitrogen metabolism
- 3 H+ + 2 ADP C10H12N5O10P2 + Phosphate + Carbamoyl phosphate <=> 2 ATP C10H12N5O13P3 + H2O + CO2 + Ammonium in the cytosol. Carbamoyl-phosphate synthase (ammonia) (EC 6.3.4.16), encoded by 1185660.4.peg.1757.

Pantothenate and CoA biosynthesis
- H+ + NADPH + (S)-2-Acetolactate <=> NADP+ + (R)-2,3-Dihydroxy-3-methylbutanoate in the cytosol. 2,3-Dihydroxy-3-methylbutanoate:NADP+ oxidoreductase (isomerizing), chloroplast (EC 1.1.1.383, 1.1.1.86), encoded by 1185660.4.peg.3280 or 1185660.4.peg.3280.

Fatty Acid Degradation
- ATP C10H12N5O13P3 + CoA + Tetradecanoate (n-C14:0) => Diphosphate + AMP C10H12N5O7P + Tetradecanoyl-CoA (n-C14:0CoA) in the cytosol. Fatty acid  CoA ligase  tetradecanoate, encoded by 1185660.4.peg.1922 or 1185660.4.peg.3392.

Fatty acid activation
- ATP C10H12N5O13P3 + CoA + Octadecanoate (n-C18:0) => Diphosphate + AMP C10H12N5O7P + Stearoyl-CoA (n-C18:0CoA) in the cytosol. Fatty acid  CoA ligase  octadecanoate (EC 6.2.1.3), encoded by 1185660.4.peg.1922 or 1185660.4.peg.3392.

Cholesterol metabolism
- Isopentenyl diphosphate + Farnesyl diphosphate => Diphosphate + Geranylgeranyl diphosphate C20H33O7P2 in the cytosol. Farnesyltranstransferase (EC 2.5.1.29), encoded by 1185660.4.peg.3117 or 1185660.4.peg.2670.

Central Metabolism
- H+ + FAD + Glycerol 3-phosphate <=> FADH2 + Dihydroxyacetone phosphate in the cytosol. Glycerol-3-phosphate dehydrogenase (FAD) (EC 1.1.5.3, 1.1.99.5), encoded by 1185660.4.peg.640.
- Acetoacetyl-CoA + Succinate <=> Acetoacetate + Succinyl-CoA in the cytosol. 3-oxoacid CoA-transferase (Succinyl-CoA: acetoacetate) (EC 2.8.3.5), encoded by 1185660.4.peg.3415.

Proline Metabolism
- L-Glutamate 5-semialdehyde => H+ + H2O + 1-Pyrroline-5-carboxylate in the cytosol. L glutamate 5 semialdehyde dehydratase  reversible  mitochondrial, encoded by unknown gene.

Glutamate metabolism;Nitrogen metabolism
- ATP C10H12N5O13P3 + L-Glutamate + Ammonium => H+ + ADP C10H12N5O10P2 + Phosphate + L-Glutamine in the cytosol. Glutamate---ammonia ligase, chloroplast (EC 6.3.1.2), encoded by 1185660.4.peg.182.

Glutamate metabolism;Glutathione metabolism
- ATP C10H12N5O13P3 + L-Glutamate + L-Cysteine => H+ + ADP C10H12N5O10P2 + Phosphate + Gamma-L-Glutamyl-L-cysteine in the cytosol. Glutamate---cysteine ligase (EC 6.3.2.2), encoded by 1185660.4.peg.760.

Glutamate metabolism;Nitrogen metabolism;Arginine and proline metabolism
- H+ + NADH + 2-Oxoglutarate + Ammonium <=> L-Glutamate + NAD+ + H2O in the cytosol. Glutamate dehydrogenase (EC 1.4.1.2, 1.4.1.3, 1.4.1.4), encoded by 1185660.4.peg.2135.

Terpenoid backbone biosynthesis
- Isopentenyl diphosphate + Geranylgeranyl diphosphate C20H33O7P2 => Diphosphate + All trans Pentaprenyl diphosphate C25H41O7P2 in the cytosol. Geranylgeranyltranstransferase (EC 2.5.1.81), encoded by 1185660.4.peg.2670 or 1185660.4.peg.3117.
- Acetoacetate + Acetyl-CoA <=> Hydroxymethylglutaryl CoA C27H39N7O20P3S in the cytosol. Hydroxymethylglutaryl-CoA lyase (EC 4.1.3.4), encoded by 1185660.4.peg.1896 or 1185660.4.peg.1897.

Glyoxylate Metabolism
- H+ + ADP C10H12N5O10P2 + 3-Phospho-D-glycerate <=> ATP C10H12N5O13P3 + (R)-Glycerate in the cytosol. Glycerate kinase (EC 2.7.1.31), encoded by 1185660.4.peg.1376.

Teichoic acid biosynthesis
- Isopentenyl diphosphate + All trans Hexaprenyl diphosphate C30H49O7P2 => Diphosphate + All-trans-Heptaprenyl diphosphate in the cytosol. Trans-hexaprenyltranstransferase (EC 2.5.1.-), encoded by 1185660.4.peg.3117 or 1185660.4.peg.2670.

Glyoxylate and dicarboxylate metabolism
- CO2 + Glycolaldehyde <=> H+ + Hydroxypyruvate in the cytosol. Hydroxypyruvate decarboxylase (EC 4.1.1.40), encoded by 1185660.4.peg.3063 or 1185660.4.peg.800.

Glycine, serine and threonine metabolism;Lysine biosynthesis
- H+ + NADPH + L-Aspartate 4-semialdehyde => NADP+ + L-Homoserine in the cytosol. Homoserine dehydrogenase (EC 1.1.1.3), encoded by (1185660.4.peg.1860 or 1185660.4.peg.2759) or (1185660.4.peg.2759 or 1185660.4.peg.1860).

Methionine Metabolism
- Acetyl-CoA + L-Homoserine => CoA + O Acetyl L homoserine C6H11NO4 in the cytosol. Homoserine O trans acetylase (EC 2.3.1.31), encoded by 1185660.4.peg.2761 or 1185660.4.peg.1988 or 1185660.4.peg.2762.
- ATP C10H12N5O13P3 + H2O + L-Methionine => Phosphate + Diphosphate + S-Adenosyl-L-methionine in the cytosol. Methionine adenosyltransferase, mitochondria (EC 2.5.1.6), encoded by 1185660.4.peg.859.

Transport, Mitochondrial
- H+ [extracellular space] + L-Lysine [cytosol] <=> H+ [cytosol] + L-Lysine [extracellular space]. Lysine mitochondrial transport via proton symport, encoded by 1185660.4.peg.2865.
- H+ [extracellular space] + L-Tryptophan [extracellular space] => H+ [cytosol] + L-Tryptophan [cytosol]. Tryptophan mitochondrial transport via proton symport, encoded by unknown gene.

Starch and sucrose metabolism
- H2O + Maltose C12H22O11 => 2 D-Glucose in the cytosol. Alpha glucosidase (EC 3.2.1.20), encoded by (1185660.4.peg.2522 or 1185660.4.peg.4068) or (1185660.4.peg.2526 or 1185660.4.peg.3193 or 1185660.4.peg.1813).

Carbon fixation;Pyruvate metabolism
- NADP+ + L-Malate => CO2 + NADPH + Pyruvate in the cytosol. Malate dehydrogenase (oxaloacetate decarboxylating) (NADP+) (EC 1.1.1.40), encoded by 1185660.4.peg.3300.

Inositol Metabolism
- NADH + CO2 + Acetyl-CoA <=> NAD+ + CoA + Malonate semialdehyde in the cytosol. Methylmalonate-semialdehyde dehydrogenase (malonic semialdehyde) (EC 1.2.1, 1.2.1.18, 1.2.1.27), encoded by 1185660.4.peg.1536.

Glycolysis / Gluconeogenesis;Alanine and aspartate metabolism
- 2-(alpha-Hydroxyethyl)thiamine diphosphate + Lipoamide C8H15NOS2 <=> Thiamine diphosphate + S-Acetyldihydrolipoamide in the cytosol. Pyruvate dehydrogenase (lipoamide), chloroplast irreversible (EC 1.2.4.1), encoded by 1185660.4.peg.559.

Gluconeogenesis
- Acetyl-CoA + Dihydrolipoamide C8H17NOS2 <=> CoA + S-Acetyldihydrolipoamide in the cytosol. Pyruvate dehydrogenase (dihydrolipoamide) reversible (EC 2.3.1.12, 2.3.1.168), encoded by 1185660.4.peg.3735 or 1185660.4.peg.3734.

Fatty Acid Metabolism
- H+ + Hexadecanoate (n-C16:0) + 2-Acyl-sn-glycero-3-phosphoethanolamine (n-C16:0) <=> H2O + Phosphatidylethanolamine (dihexadecanoyl, n-C16:0) in the cytosol. PLIPA1E160 (EC 3.1.1.32), encoded by 1185660.4.peg.1329.
- H+ + Octadecanoate (n-C18:0) + 2-Acyl-sn-glycero-3-phosphoethanolamine (n-C18:0) <=> H2O + Phosphatidylethanolamine (dioctadecanoyl, n-C18:0) in the cytosol. PLIPA1E180 (EC 3.1.1.32), encoded by 1185660.4.peg.1329.

Purine metabolism (De novo)
- ATP C10H12N5O13P3 + Glycine + 5-Phospho-beta-D-ribosylamine => H+ + ADP C10H12N5O10P2 + Phosphate + N1-(5-Phospho-D-ribosyl)glycinamide in the cytosol. Phosphoribosylamine---glycine ligase (EC 6.3.4.13), encoded by 1185660.4.peg.493.

Quinone Biosynthesis
- Isopentenyl diphosphate + All trans Pentaprenyl diphosphate C25H41O7P2 => Diphosphate + All trans Hexaprenyl diphosphate C30H49O7P2 in the cytosol. Trans pentaprenyltranstransferase  mitochondrial (EC 2.5.1.-), encoded by 1185660.4.peg.2670 or 1185660.4.peg.3117.

Phenylalanine, tyrosine and tryptophan biosynthesis
- Phosphoenolpyruvate + Shikimate 5-phosphate <=> Phosphate + 5-O-(1-Carboxyvinyl)-3-phosphoshikimate in the cytosol. 3-phosphoshikimate 1-carboxyvinyltransferase (EC 2.5.1.19), encoded by 1185660.4.peg.1511.

Amino Acid Metabolism
- NAD+ + H2O + L-Glutamate 5-semialdehyde => 2 H+ + L-Glutamate + NADH in the cytosol. PUTA3 (EC 1.2.1.88, 1.5.1.12), encoded by 1185660.4.peg.3682.

Ubiquinone and other terpenoid-quinone biosynthesis
- 4-Hydroxybenzoate + MNXM53112 => H+ + Diphosphate + 3-Octaprenyl-4-hydroxybenzoate in the cytosol. Hydroxybenzoate octaprenyltransferase (EC 2.5.1.-, 2.5.1.39), encoded by 1185660.4.peg.1241.

Lipopolysaccharide biosynthesis
- (R)-3-Hydroxytetradecanoyl-[acyl-carrier protein] + UDP-3-O-(3-hydroxytetradecanoyl)-D-glucosamine => ACP + UDP-2,3-bis(3-hydroxytetradecanoyl)glucosamine in the cytosol. UDP-3-O-(3-hydroxymyristoyl)glucosamine acyltransferase (EC 2.3.1.191), encoded by 1185660.4.peg.1653.

superpathway of chorismate metabolism
- 1,4-Dihydroxy-2-naphthoate + MNXM53112 => CO2 + Diphosphate + 2-Demethylmenaquinol 8 in the cytosol. 1,4-dihydroxy-2-naphthoate octaprenyltransferase (EC 2.5.1.74), encoded by unknown gene.

Nucleotides
- Diphosphate + Adenosine 5'-phosphosulfate <=> H+ + ATP C10H12N5O13P3 + Sulfate in the cytosol. Sulfate adenylyltransferase (EC 2.7.7.4), encoded by 1185660.4.peg.3353 or 1185660.4.peg.3352.
- ATP C10H12N5O13P3 + DUMP C9H11N2O8P <=> ADP C10H12N5O10P2 + DUDP C9H11N2O11P2 in the cytosol. Uridylate kinase (dUMP), mitochondrial (EC 2.7.4.13, 2.7.4.4, 2.7.4.9), encoded by 1185660.4.peg.3224.

Alanine, aspartate and glutamate metabolism
- Pyruvate + L-Serine <=> L-Alanine + Hydroxypyruvate in the cytosol. Serine-pyruvate aminotransferase (EC 2.6.1.51), encoded by 1185660.4.peg.295 and 1185660.4.peg.295.

TCA cycle;CO2 fixation
- ADP C10H12N5O10P2 + Phosphate + Succinyl-CoA => ATP C10H12N5O13P3 + CoA + Succinate in the cytosol. Succinyl-CoA ligase (ADP-forming) (EC 6.2.1.5), encoded by 1185660.4.peg.4572 and 1185660.4.peg.4573.

Pyrimidine metabolism
- H+ + NADPH + Oxidized thioredoxin <=> NADP+ + Reduced thioredoxin in the cytosol. Thioredoxin-disulfide reductase, chloroplast (EC 1.6.4.5, 1.8.1.9), encoded by 1185660.4.peg.596 or 1185660.4.peg.1207 or 1185660.4.peg.1206 or 1185660.4.peg.2243.

Transport, Inner Membrane
- H+ [extracellular space] + 4-Hydroxybenzoate [extracellular space] => H+ [cytosol] + 4-Hydroxybenzoate [cytosol]. UHBZ1t LPAREN pp RPAREN, encoded by unknown gene.
- H+ [extracellular space] + Zinc [cytosol] + Potassium [extracellular space] <=> H+ [cytosol] + Potassium [cytosol] + Zinc [extracellular space]. Zinc transport out via antiport, encoded by 1185660.4.peg.1542 or 1185660.4.peg.4230 or 1185660.4.peg.3989.

UREA CYCLE
- 2 H+ + H2O + Urea CH4N2O => CO2 + 2 Ammonium in the cytosol. Urease (EC 3.5.1.5), encoded by 1185660.4.peg.1032.

Ubiquinone Biosynthesis
- S-Adenosyl-L-methionine + 2-Octaprenyl-6-methoxy-1,4-benzoquinone => H+ + S-Adenosyl-L-homocysteine + 2-Octaprenyl-3-methyl-6-methoxy-1,4-benzoquinone in the cytosol. URFGTT (EC 2.1.1.163, 2.1.1.201), encoded by 1185660.4.peg.668.